# Amino acid metabolism > degradation > aromatic amino acid

Organism: Galdieria sulphuraria
Source: MapMan bin assignment (Mercator4 X4, Ensembl Plants 39)

Amino acid metabolism > degradation > aromatic amino acid > aromatic-amino-acid aminotransferase (1):
Gasu_13950

Amino acid metabolism > degradation > aromatic amino acid > aromatic amino acid hydroxylase (1):
- Gasu_36410 (phenylalanine-4-hydroxylase)

Amino acid metabolism > degradation > aromatic amino acid > tyrosine (3):
- Gasu_17300 (maleylacetoacetate isomerase)
- Gasu_31150 (homogentisate 1,2-dioxygenase)
- Gasu_41040 (fumarylacetoacetase)

Identifier: 4.2.8
Parent bin: Amino acid metabolism > degradation
Child terms with annotated genes: Amino acid metabolism > degradation > aromatic amino acid > aromatic-amino-acid aminotransferase (1); Amino acid metabolism > degradation > aromatic amino acid > aromatic amino acid hydroxylase (1); Amino acid metabolism > degradation > aromatic amino acid > tyrosine (3)
